A KEGG organism pathway
Organism: Falco rusticolus (gyrfalcon) (Eukaryotes > Animals > Birds > Falconiformes)
The steps and any description are KEGG's general ones. This genome's genes are matched to them by orthology.
Only part of this genome's gene assignments is listed here.

[Genes]
CDK7 (119141282): cyclin-dependent kinase 7 [K02202; EC 2.7.11.22, 2.7.11.23]
TBP (119149653): transcription initiation factor TFIID TATA-box-binding protein [K03120]
TBPL1 (119150508): transcription initiation factor TFIID TATA-box-binding protein [K03120]
TBPL2 (119151487): transcription initiation factor TFIID TATA-box-binding protein [K03120]
GTF2A2 (119151390): transcription initiation factor TFIIA small subunit [K03123]
GTF2B (119155669): transcription initiation factor TFIIB [K03124]
TAF12 (119144437): transcription initiation factor TFIID subunit 12 [K03126]
TAF2 (119144269): transcription initiation factor TFIID subunit 2 [K03128]
TAF4B (119144177): transcription initiation factor TFIID subunit 4 [K03129]
TAF4 (119154706): transcription initiation factor TFIID subunit 4 [K03129]
119157640: transcription initiation factor TFIID subunit 4 [K03129]
TAF5L (119149997): transcription initiation factor TFIID subunit 5 [K03130]
TAF5 (119153387): transcription initiation factor TFIID subunit 5 [K03130]
TAF11 (119158360): transcription initiation factor TFIID subunit 11 [K03135]
119145500: transcription initiation factor TFIIE subunit alpha [K03136]
GTF2E1 (119148939): transcription initiation factor TFIIE subunit alpha [K03136]
GTF2F2 (119143466): transcription initiation factor TFIIF subunit beta [K03139; EC 5.6.2.-]
GTF2H1 (119154231): transcription initiation factor TFIIH subunit 1 [K03141]
ERCC3 (119152225): DNA excision repair protein ERCC-3 [K10843; EC 5.6.2.4]
ERCC2 (119140486): DNA excision repair protein ERCC-2 [K10844; EC 5.6.2.3]
GTF2H5 (119149815): TFIIH basal transcription factor complex TTD-A subunit [K10845]
TAF8 (119158405): transcription initiation factor TFIID subunit 8 [K14649]
TAF3 (119148452): transcription initiation factor TFIID subunit 3 [K14650]
TAF15 (119142256): transcription initiation factor TFIID subunit 15 [K14651]

Name of this pathway: Basal transcription factors - Falco rusticolus (gyrfalcon)
KEGG pathway frs03022
Class: Genetic Information Processing > Transcription
